Organism: Rubrobacter xylanophilus DSM 9941, genome GCF_000014185.1 (Actinomycetota); 16 of 20 orthologous groups of one pathway present.

- PurF, Glutamine phosphoribosylpyrophosphate amidotransferase (COG0034; EC 2.4.2.14): RXYL_RS05050 (WP_011563981.1, 482 aa)
- PurD, Phosphoribosylamine-glycine ligase (COG0151; EC 6.3.4.13): RXYL_RS05020 (WP_011563975.1, 425 aa)
- PurN, Folate-dependent phosphoribosylglycinamide formyltransferase (COG0299; EC 2.1.2.2): RXYL_RS05060 (WP_041328113.1, 189 aa)
- PurL1, Phosphoribosylformylglycinamidine (FGAM) synthase, synthetase domain (COG0046; EC 6.3.5.3): RXYL_RS05045 (WP_011563980.1, 727 aa)
- PurL2, Phosphoribosylformylglycinamidine (FGAM) synthase, glutamine amidotransferase domain (COG0047; EC 6.3.5.3): RXYL_RS05040 (WP_011563979.1, 220 aa)
- PurS, Phosphoribosylformylglycinamidine (FGAM) synthase, PurS subunit (COG1828; EC 6.3.5.3): RXYL_RS05035 (WP_011563978.1, 74 aa)
- PurM, Phosphoribosylaminoimidazole (AIR) synthetase (COG0150; EC 6.3.3.1): RXYL_RS05055 (WP_011563982.1, 341 aa)
- PurK, Phosphoribosylaminoimidazole carboxylase (NCAIR synthetase) (COG0026; EC 6.3.4.18): RXYL_RS01290 (WP_011563249.1, 388 aa)
- PurE, Phosphoribosylcarboxyaminoimidazole (NCAIR) mutase (COG0041; EC 5.4.99.18): RXYL_RS01285 (WP_011563248.1, 161 aa)
- PurC, Phosphoribosylaminoimidazole-succinocarboxamide (SAICAR) synthase (COG0152; EC 6.3.2.6): RXYL_RS05030 (WP_011563977.1, 237 aa)
- PurB, Adenylosuccinate lyase (COG0015; EC 4.3.2.2): RXYL_RS05025 (WP_011563976.1, 435 aa), RXYL_RS08040 (WP_011564558.1, 448 aa)
- PurH, Phosphoribosylaminoimidazolecarboxamide formyltransferase (AICAR transformylase) (COG0138; EC 2.1.2.3): RXYL_RS05065 (WP_011563984.1, 507 aa)
- PurA, Adenylosuccinate synthase (COG0104; EC 6.3.4.4): RXYL_RS05015 (WP_011563974.1, 429 aa)
- GuaB, IMP dehydrogenase/GMP reductase (COG0516; EC 1.1.1.205): RXYL_RS04090 (WP_011563801.1, 386 aa)
- GuaA1, GMP synthase, glutamine amidotransferase domain (COG0518; EC 6.3.5.2): RXYL_RS04095 (WP_011563802.1, 506 aa), RXYL_RS05245 (WP_049761236.1, 238 aa)
- GuaA2, GMP synthase, PP-ATPase domain/subunit (COG0519; EC 6.3.5.2): RXYL_RS04095 (WP_011563802.1, 506 aa)
Not found in this genome: PurT (COG0027), PurU (COG0788), PurP (COG1759), PurO (COG3363)

Pathway or system: Purine biosynthesis.
